CTP biosynthesis via de novo pathway in Chelydra serpentina

Class: Pyrimidine metabolism. Proteins placed by automatic annotation (unreviewed entries).

Sub-pathway: CTP from UDP
Step 2 of 2: CTP synthase (glutamine hydrolyzing) (EC 6.3.4.2). Genes: ENSCSRG00000004786.1 (A0A8C3RXA3), ENSCSRG00000000057.1 (A0A8C3XHP9)
  UTP + L-glutamine + ATP + H2O = CTP + L-glutamate + ADP + phosphate + 2 H(+) [RHEA:26426]

Not placed at a step:
Other members. Genes: CTPS1 (G0U57_002307, A0A8T1S0V7)
